Pathway: Glycine, serine and threonine metabolism - Cellulomonas sp. H30R-01
KEGG pathway celh00260
Organism: Cellulomonas sp. H30R-01 (Prokaryotes > Bacteria > Actinomycetota > Cellulomonas)
Derived from the reference map by orthology, which does not show that the pathway is active here.
Class: Metabolism > Amino acid metabolism

Serine is derived from 3-phospho-D-glycerate, an intermediate of glycolysis, and glycine is derived from serine. Threonine is an essential amino acid, which animals cannot synthesize. In bacteria and plants, threonine is derived from aspartate.

Threonine biosynthesis, aspartate => homoserine => threonine (module M00018, complete in this genome):
1. L-Aspartate => 4-Phospho-L-aspartate. ATP + L-Aspartate <=> ADP + 4-Phospho-L-aspartate (R00480, EC 2.7.2.4). Catalysed by aspartate kinase: GXP71_14325.
2. 4-Phospho-L-aspartate => L-Aspartate 4-semialdehyde. L-Aspartate 4-semialdehyde + Orthophosphate + NADP+ <=> 4-Phospho-L-aspartate + NADPH + H+ (R02291, EC 1.2.1.11). Catalysed by aspartate-semialdehyde dehydrogenase: GXP71_14320.
3. L-Aspartate 4-semialdehyde <=> L-Homoserine. L-Homoserine + NAD+ <=> L-Aspartate 4-semialdehyde + NADH + H+ (R01773, EC 1.1.1.3). Catalysed by homoserine dehydrogenase: GXP71_01780. Alternatively: L-Homoserine + NADP+ <=> L-Aspartate 4-semialdehyde + NADPH + H+ (R01775, EC 1.1.1.3). Catalysed by homoserine dehydrogenase: GXP71_01780.
4. L-Homoserine => O-Phospho-L-homoserine. ATP + L-Homoserine <=> ADP + O-Phospho-L-homoserine (R01771, EC 2.7.1.39). Catalysed by homoserine kinase: GXP71_01790.
5. O-Phospho-L-homoserine => L-Threonine. O-Phospho-L-homoserine + H2O <=> L-Threonine + Orthophosphate (R01466, EC 4.2.3.1). Catalysed by threonine synthase: GXP71_01785.

Serine biosynthesis, glycerate-3P => serine (module M00020, complete in this genome):
1. 3-Phospho-D-glycerate <=> 3-Phosphonooxypyruvate. 3-Phospho-D-glycerate + NAD+ <=> 3-Phosphonooxypyruvate + NADH + H+ (R01513, EC 1.1.1.95). Catalysed by D-3-phosphoglycerate dehydrogenase / 2-oxoglutarate reductase: serA (GXP71_04755).
2. 3-Phosphonooxypyruvate <=> O-Phospho-L-serine. O-Phospho-L-serine + 2-Oxoglutarate <=> 3-Phosphonooxypyruvate + L-Glutamate (R04173, EC 2.6.1.52). Catalysed by phosphoserine aminotransferase: GXP71_12835.
3. O-Phospho-L-serine => L-Serine. O-Phospho-L-serine + H2O <=> L-Serine + Orthophosphate (R00582, EC 3.1.3.3). Catalysed by phosphoserine phosphatase: serB (GXP71_05380).

Glycine cleavage system (module M00621, complete in this genome):
1. Glycine + Lipoylprotein <=> [Protein]-S8-aminomethyldihydrolipoyllysine + CO2 (R03425, EC 1.4.4.2). Catalysed by glycine cleavage system P protein (glycine dehydrogenase): gcvP (GXP71_15860).
2. [Protein]-S8-aminomethyldihydrolipoyllysine + Tetrahydrofolate <=> Dihydrolipoylprotein + 5,10-Methylenetetrahydrofolate + Ammonia (R04125, EC 2.1.2.10). Catalysed by glycine cleavage system T protein (aminomethyltransferase): gcvT (GXP71_15855).
3. Dihydrolipoylprotein => Lipoylprotein. Dihydrolipoylprotein + NAD+ <=> Lipoylprotein + NADH + H+ (R03815, EC 1.8.1.4). Catalysed by dihydrolipoyl dehydrogenase: lpdA (GXP71_07920).
4. From the substrate of step 2: Glycine + Tetrahydrofolate => Ammonia + 5,10-Methylenetetrahydrofolate. Glycine + Tetrahydrofolate + NAD+ <=> 5,10-Methylenetetrahydrofolate + Ammonia + CO2 + NADH + H+ (R01221, EC 1.4.1.27). Catalysed by glycine cleavage system P protein (glycine dehydrogenase): gcvP; dihydrolipoyl dehydrogenase: lpdA; glycine cleavage system T protein (aminomethyltransferase): gcvT; glycine cleavage system H protein: gcvH (GXP71_15850).

Betaine degradation, bacteria, betaine => pyruvate (module M00975, partly present):
1. Betaine => N,N-Dimethylglycine. Reaction R13016. No gene is listed for this step.
2. N,N-Dimethylglycine => Sarcosine. Reaction R01564 or R01565 or R13028. No gene is listed for this step.
3. Sarcosine => Glycine. Sarcosine + H2O + Oxygen <=> Glycine + Formaldehyde + Hydrogen peroxide (R00610, EC 1.5.3.1). Catalysed by sarcosine oxidase: GXP71_10350, GXP71_11565, GXP71_14005.
4. Glycine <=> L-Serine. 5,10-Methylenetetrahydrofolate + Glycine + H2O <=> Tetrahydrofolate + L-Serine (R00945, EC 2.1.2.1). Catalysed by glycine hydroxymethyltransferase: GXP71_10655.
5. L-Serine => Pyruvate. L-Serine <=> Pyruvate + Ammonia (R00220, EC 4.3.1.19). Catalysed by threonine dehydratase: GXP71_01075.

Further reactions:
- L-Serine + L-Homocysteine => L-Cystathionine. L-Serine + L-Homocysteine <=> L-Cystathionine + H2O (R01290, EC 4.2.1.22). Catalysed by cystathionine beta-synthase: GXP71_01010.
- L-Threonine <=> Glycine. L-Threonine <=> Glycine + Acetaldehyde (R00751, EC 4.1.2.48). Catalysed by threonine aldolase: GXP71_06515.
- Glycine <=> L-Allothreonine. L-Allothreonine <=> Glycine + Acetaldehyde (R06171, EC 4.1.2.48). Catalysed by threonine aldolase: GXP71_06515.
- L-Threonine => 2-Oxobutanoate. L-Threonine <=> 2-Oxobutanoate + Ammonia (R00996, EC 4.3.1.19). Catalysed by threonine dehydratase: GXP71_01075.
- L-Serine => L-Cysteine. L-Serine + Hydrogen sulfide <=> L-Cysteine + H2O (R00891, EC 4.2.1.22). Catalysed by cystathionine beta-synthase: GXP71_01010.
- L-Serine => L-Tryptophan. L-Serine + Indoleglycerol phosphate <=> L-Tryptophan + D-Glyceraldehyde 3-phosphate + H2O (R02722, EC 4.2.1.20). Catalysed by tryptophan synthase alpha chain: GXP71_05900; tryptophan synthase beta chain: trpB (GXP71_05895); tryptophan synthase beta chain: GXP71_05080.
- D-Glycerate => 2-Phospho-D-glycerate. D-Glycerate + ATP <=> 2-Phospho-D-glycerate + ADP (R08572, EC 2.7.1.165). Catalysed by glycerate 2-kinase: GXP71_07840; glycerate 2-kinase: GXP71_16775.
- 2-Phospho-D-glycerate <=> 3-Phospho-D-glycerate (R01518, EC 5.4.2.11). Catalysed by 2,3-bisphosphoglycerate-dependent phosphoglycerate mutase: GXP71_19335.

Modules complete in this genome:
- Serine biosynthesis, glycerate-3P => serine (M00020)
- Threonine biosynthesis, aspartate => homoserine => threonine (M00018)
- Glycine cleavage system (M00621)
